O-Antigen nucleotide sugar biosynthesis - Campylobacter vulpis
KEGG pathway cvu00541
Organism: Campylobacter vulpis (Prokaryotes > Bacteria > Campylobacterota > Campylobacter)
Projected from a reference pathway through KEGG orthologs, so not all of it need apply to this organism.
Only part of this genome's gene assignments is listed here.
Class: Metabolism > Glycan biosynthesis and metabolism

CMP-Pse5Ac7Ac biosynthesis, UDP-GlcNAc => CMP-Pse5Ac7Ac (module M01007, complete in this genome):
1. UDP-N-acetyl-alpha-D-glucosamine => UDP-2-acetamido-2,6-dideoxy-beta-L-arabino-hexos-4-ulose. UDP-N-acetyl-alpha-D-glucosamine <=> UDP-2-acetamido-2,6-dideoxy-beta-L-arabino-hexos-4-ulose + H2O (R09697, EC 4.2.1.115). Catalysed by UDP-N-acetylglucosamine 4,6-dehydratase: pseB (CVULP_0303).
2. UDP-2-acetamido-2,6-dideoxy-beta-L-arabino-hexos-4-ulose => UDP-4-amino-4,6-dideoxy-N-acetyl-beta-L-altrosamine. UDP-4-amino-4,6-dideoxy-N-acetyl-beta-L-altrosamine + 2-Oxoglutarate <=> UDP-2-acetamido-2,6-dideoxy-beta-L-arabino-hexos-4-ulose + L-Glutamate (R09825, EC 2.6.1.92). Catalysed by UDP-4-amino-4,6-dideoxy-L-N-acetyl-beta-L-altrosamine transaminase: pseC (CVULP_0302).
3. UDP-4-amino-4,6-dideoxy-N-acetyl-beta-L-altrosamine => UDP-2,4-bis(acetamido)-2,4,6-trideoxy-beta-L-altropyranose. UDP-4-amino-4,6-dideoxy-N-acetyl-beta-L-altrosamine + Acetyl-CoA <=> UDP-2,4-bis(acetamido)-2,4,6-trideoxy-beta-L-altropyranose + CoA (R09842, EC 2.3.1.202). Catalysed by UDP-4-amino-4,6-dideoxy-N-acetyl-beta-L-altrosamine N-acetyltransferase: pseH (CVULP_1346).
4. UDP-2,4-bis(acetamido)-2,4,6-trideoxy-beta-L-altropyranose => 2,4-Bis(acetamido)-2,4,6-trideoxy-beta-L-altropyranose. UDP-2,4-bis(acetamido)-2,4,6-trideoxy-beta-L-altropyranose + H2O <=> 2,4-Bis(acetamido)-2,4,6-trideoxy-beta-L-altropyranose + UDP (R09834, EC 3.6.1.57). Catalysed by UDP-2,4-diacetamido-2,4,6-trideoxy-beta-L-altropyranose hydrolase: pseG (CVULP_1345).
5. 2,4-Bis(acetamido)-2,4,6-trideoxy-beta-L-altropyranose => Pseudaminic acid. 2,4-Bis(acetamido)-2,4,6-trideoxy-beta-L-altropyranose + Phosphoenolpyruvate + H2O <=> Pseudaminic acid + Orthophosphate (R09841, EC 2.5.1.97). Catalysed by pseudaminic acid synthase: pseI (CVULP_0373).
6. Pseudaminic acid => CMP-pseudaminic acid. Pseudaminic acid + CTP <=> CMP-pseudaminic acid + Diphosphate (R09843, EC 2.7.7.81). Catalysed by pseudaminic acid cytidylyltransferase: pseF (CVULP_1344).

CMP-KDO biosynthesis, ribulose-5P => CMP-KDO (module M00063, complete in this genome):
1. D-Ribulose 5-phosphate <=> D-Arabinose 5-phosphate. D-Arabinose 5-phosphate <=> D-Ribulose 5-phosphate (R01530, EC 5.3.1.13). Catalysed by arabinose-5-phosphate isomerase: kpsF (CVULP_1009).
2. D-Arabinose 5-phosphate => 3-Deoxy-D-manno-octulosonate 8-phosphate. 3-Deoxy-D-manno-octulosonate 8-phosphate + Orthophosphate <=> Phosphoenolpyruvate + D-Arabinose 5-phosphate + H2O (R03254, EC 2.5.1.55). Catalysed by 2-dehydro-3-deoxyphosphooctonate aldolase (KDO 8-P synthase): kdsA (CVULP_0171).
3. 3-Deoxy-D-manno-octulosonate 8-phosphate => 3-Deoxy-D-manno-octulosonate. 3-Deoxy-D-manno-octulosonate 8-phosphate + H2O <=> 3-Deoxy-D-manno-octulosonate + Orthophosphate (R03350, EC 3.1.3.45). Catalysed by 3-deoxy-D-manno-octulosonate 8-phosphate phosphatase (KDO 8-P phosphatase): kdsC (CVULP_0763).
4. 3-Deoxy-D-manno-octulosonate => CMP-3-deoxy-D-manno-octulosonate. CTP + 3-Deoxy-D-manno-octulosonate <=> Diphosphate + CMP-3-deoxy-D-manno-octulosonate (R03351, EC 2.7.7.38). Catalysed by 3-deoxy-manno-octulosonate cytidylyltransferase (CMP-KDO synthetase): kdsB (CVULP_1177).

ADP-LDmanHep biosynthesis, sedoheptulose-7P => ADP-LDmanHep (module M00064, complete in this genome):
1. Sedoheptulose 7-phosphate => D-glycero-beta-D-manno-Heptose 7-phosphate. Reaction R05645.
2. D-glycero-beta-D-manno-Heptose 7-phosphate => D-glycero-beta-D-manno-Heptose 1,7-bisphosphate. ATP + D-glycero-beta-D-manno-Heptose 7-phosphate <=> ADP + D-glycero-beta-D-manno-Heptose 1,7-bisphosphate (R05646, EC 2.7.1.167). Catalysed by D-beta-D-heptose 7-phosphate kinase / D-beta-D-heptose 1-phosphate adenosyltransferase: waaE (CVULP_0560).
3. D-glycero-beta-D-manno-Heptose 1,7-bisphosphate => D-glycero-beta-D-manno-Heptose 1-phosphate. D-glycero-beta-D-manno-Heptose 1,7-bisphosphate + H2O <=> D-glycero-beta-D-manno-Heptose 1-phosphate + Orthophosphate (R05647, EC 3.1.3.82). Catalysed by D-glycero-D-manno-heptose 1,7-bisphosphate phosphatase: gmhB (CVULP_0562).
4. D-glycero-beta-D-manno-Heptose 1-phosphate => ADP-D-glycero-beta-D-manno-heptose. ATP + D-glycero-beta-D-manno-Heptose 1-phosphate <=> Diphosphate + ADP-D-glycero-beta-D-manno-heptose (R05644, EC 2.7.7.70). Catalysed by D-beta-D-heptose 7-phosphate kinase / D-beta-D-heptose 1-phosphate adenosyltransferase: waaE.
5. ADP-D-glycero-beta-D-manno-heptose <=> ADP-L-glycero-beta-D-manno-heptose (R05176, EC 5.1.3.20). Catalysed by ADP-L-glycero-D-manno-heptose 6-epimerase: waaD (CVULP_0561).

UDP-BacNAc4NAc biosynthesis, UDP-GlcNAc => UDP-BacNAc4NAc (module M01010, complete in this genome):
1. UDP-N-acetyl-alpha-D-glucosamine => UDP-2-acetamido-4-dehydro-2,6-dideoxyglucose. UDP-N-acetyl-alpha-D-glucosamine <=> UDP-2-acetamido-4-dehydro-2,6-dideoxyglucose + H2O (R10266, EC 4.2.1.135). Catalysed by UDP-N-acetylglucosamine 4,6-dehydratase: pglF (CVULP_0517).
2. UDP-2-acetamido-4-dehydro-2,6-dideoxyglucose => UDP-2-acetamido-4-amino-2,4,6-trideoxy-alpha-D-glucose. UDP-2-acetamido-4-amino-2,4,6-trideoxy-alpha-D-glucose + 2-Oxoglutarate <=> UDP-2-acetamido-4-dehydro-2,6-dideoxyglucose + L-Glutamate (R04529, EC 2.6.1.34). Catalysed by UDP-N-acetylbacillosamine transaminase: pglE (CVULP_0516).
3. UDP-2-acetamido-4-amino-2,4,6-trideoxy-alpha-D-glucose => UDP-N,N'-diacetylbacillosamine. UDP-2-acetamido-4-amino-2,4,6-trideoxy-alpha-D-glucose + Acetyl-CoA <=> UDP-N,N'-diacetylbacillosamine + CoA (R10099, EC 2.3.1.203). Catalysed by UDP-N-acetylbacillosamine N-acetyltransferase: pglD (CVULP_0495).

CMP-Leg5Ac7Ac biosynthesis, UDP-BacNAc4NAc => CMP-Leg5Ac7Ac (module M01011, complete in this genome):
1. UDP-N,N'-diacetylbacillosamine => 2,4-Diacetamido-2,4,6-trideoxy-D-mannopyranose. UDP-N,N'-diacetylbacillosamine + H2O <=> UDP + 2,4-Diacetamido-2,4,6-trideoxy-D-mannopyranose (R10187, EC 3.2.1.184). Catalysed by GDP/UDP-N,N'-diacetylbacillosamine 2-epimerase (hydrolysing): legG (CVULP_0184).
2. 2,4-Diacetamido-2,4,6-trideoxy-D-mannopyranose => N,N'-Diacetyllegionaminate. 2,4-Diacetamido-2,4,6-trideoxy-D-mannopyranose + Phosphoenolpyruvate + H2O <=> N,N'-Diacetyllegionaminate + Orthophosphate (R10304, EC 2.5.1.101). Catalysed by N,N'-diacetyllegionaminate synthase: legI (CVULP_0183).
3. N,N'-Diacetyllegionaminate => CMP-N,N'-diacetyllegionaminate. CTP + N,N'-Diacetyllegionaminate <=> CMP-N,N'-diacetyllegionaminate + Diphosphate (R10182, EC 2.7.7.82). Catalysed by CMP-N,N'-diacetyllegionaminic acid synthase: legF (CVULP_0187).

CMP-Neu5Ac biosynthesis, bacteria, UDP-GlcNAc => CMP-Neu5Ac (module M00922, complete in this genome):
1. UDP-N-acetyl-alpha-D-glucosamine => N-Acetyl-D-mannosamine. Reaction R00414.
2. N-Acetyl-D-mannosamine => N-Acetylneuraminate. N-Acetylneuraminate + Orthophosphate <=> N-Acetyl-D-mannosamine + Phosphoenolpyruvate + H2O (R01804, EC 2.5.1.56). Catalysed by N-acetylneuraminate synthase: neuB (CVULP_0717).
3. N-Acetylneuraminate <=> CMP-N-acetylneuraminate. CTP + N-Acetylneuraminate <=> Diphosphate + CMP-N-acetylneuraminate (R01117, EC 2.7.7.43). Catalysed by N-acylneuraminate cytidylyltransferase: neuA (CVULP_0715).

Further reactions:
* N-Acetyl-D-mannosamine 6-phosphate <=> N-Acetylneuraminate 9-phosphate. N-Acetylneuraminate 9-phosphate + Orthophosphate <=> N-Acetyl-D-mannosamine 6-phosphate + Phosphoenolpyruvate + H2O (R04435, EC 2.5.1.56). Catalysed by N-acetylneuraminate synthase: neuB.
* D-glycero-alpha-D-manno-Heptose 1,7-bisphosphate => D-glycero-alpha-D-manno-Heptose 1-phosphate. D-glycero-alpha-D-manno-Heptose 1,7-bisphosphate + H2O <=> D-glycero-alpha-D-manno-Heptose 1-phosphate + Orthophosphate (R09771, EC 3.1.3.83). Catalysed by D-glycero-D-manno-heptose 1,7-bisphosphate phosphatase: gmhB.
* N-Glycoloyl-neuraminate <=> CMP-N-glycoloylneuraminate. CTP + N-Glycoloyl-neuraminate <=> Diphosphate + CMP-N-glycoloylneuraminate (R04215, EC 2.7.7.43). Catalysed by N-acylneuraminate cytidylyltransferase: neuA.
* D-Glucose 1-phosphate <=> UDP-glucose. UTP + D-Glucose 1-phosphate <=> Diphosphate + UDP-glucose (R00289, EC 2.7.7.9). Catalysed by UTP--glucose-1-phosphate uridylyltransferase: galU (CVULP_0021).
* N-Acetyl-alpha-D-glucosamine 1-phosphate => UDP-N-acetyl-alpha-D-glucosamine. UTP + N-Acetyl-alpha-D-glucosamine 1-phosphate <=> Diphosphate + UDP-N-acetyl-alpha-D-glucosamine (R00416, EC 2.7.7.23). Catalysed by bifunctional UDP-N-acetylglucosamine pyrophosphorylase / glucosamine-1-phosphate N-acetyltransferase: glmU (CVULP_0879).

Modules complete in this genome:
* CMP-KDO biosynthesis, ribulose-5P => CMP-KDO (M00063)
* ADP-LDmanHep biosynthesis, sedoheptulose-7P => ADP-LDmanHep (M00064)
* CMP-Neu5Ac biosynthesis, bacteria, UDP-GlcNAc => CMP-Neu5Ac (M00922)
* CMP-Pse5Ac7Ac biosynthesis, UDP-GlcNAc => CMP-Pse5Ac7Ac (M01007)
* UDP-BacNAc4NAc biosynthesis, UDP-GlcNAc => UDP-BacNAc4NAc (M01010)
* CMP-Leg5Ac7Ac biosynthesis, UDP-BacNAc4NAc => CMP-Leg5Ac7Ac (M01011)
